Organism: Amborella trichopoda
Source: MapMan bin assignment (PLAZA 5.0)

Genes assigned to this bin (1):
- ATR0064G016

MapMan bin: RNA processing > pre-mRNA splicing > spliceosome assembly and disassembly > RNA helicase activities > RNA helicase (Prp2)
Identifier: 16.2.7.1.5
Parent bin: RNA processing > pre-mRNA splicing > spliceosome assembly and disassembly > RNA helicase activities
